L-ascorbate biosynthesis via UDP-alpha-D-glucuronate pathway in Rhinopomastus cyanomelas

Class: Cofactor biosynthesis. Proteins placed by automatic annotation (unreviewed entries).

Sub-pathway: L-ascorbate from UDP-alpha-D-glucuronate
Step 4 of 4: L-gulonolactone oxidase (EC 1.1.3.8). Genes: Gulo (RHICYA_R08117, A0A7L1MYK4)
  L-gulono-1,4-lactone + O2 = L-ascorbate + H2O2 + H(+) [RHEA:32363]
